Pathway: Pyrimidine metabolism - Lacticaseibacillus huelsenbergensis
KEGG pathway lhn00240
Organism: Lacticaseibacillus huelsenbergensis (Prokaryotes > Bacteria > Bacilli > Lacticaseibacillus)
Projected from a reference pathway through KEGG orthologs, so not all of it need apply to this organism.
Class: Metabolism > Nucleotide metabolism

Pyrimidine deoxyribonucleotide biosynthesis, UDP => dTTP (module M00938, complete in this genome):
Step 1: UDP => dUDP. dUDP + Thioredoxin disulfide + H2O <=> Thioredoxin + UDP (R02018, EC 1.17.4.1). Catalysed by ribonucleoside-diphosphate reductase alpha chain: nrdE (LHUE1_002524); ribonucleoside-diphosphate reductase beta chain: nrdF (LHUE1_002525).
Step 2: dUDP <=> dUTP. ATP + dUDP <=> ADP + dUTP (R02331, EC 2.7.4.6). Catalysed by nucleoside-diphosphate kinase: ndk (LHUE1_001812).
Step 3: dUTP => dUMP. dUTP + H2O <=> dUMP + Diphosphate (R02100, EC 3.6.1.23). Catalysed by dUTP diphosphatase: LHUE1_000433.
Step 4: dUMP => dTMP. dUMP + 5,10-Methylenetetrahydrofolate <=> Dihydrofolate + dTMP (R02101, EC 2.1.1.45). Catalysed by thymidylate synthase: LHUE1_002450.
Step 5: dTMP => dTDP. ATP + dTMP <=> ADP + dTDP (R02094, EC 2.7.4.9). Catalysed by dTMP kinase: tmk (LHUE1_000362).
Step 6: dTDP <=> dTTP. ATP + dTDP <=> ADP + dTTP (R02093, EC 2.7.4.6). Catalysed by nucleoside-diphosphate kinase: ndk.

Pyrimidine ribonucleotide biosynthesis, UMP => UDP/UTP,CDP/CTP (module M00052, complete in this genome):
Step 1: UMP <=> UDP. ATP + UMP <=> ADP + UDP (R00158, EC 2.7.4.22). Catalysed by uridylate kinase: pyrH (LHUE1_002620).
Step 2: UDP <=> UTP. ATP + UDP <=> ADP + UTP (R00156, EC 2.7.4.6). Catalysed by nucleoside-diphosphate kinase: ndk.
Step 3: UTP => CTP. ATP + UTP + Ammonia <=> ADP + Orthophosphate + CTP (R00571, EC 6.3.4.2). Catalysed by CTP synthase: LHUE1_000667. Alternatively: ATP + UTP + L-Glutamine + H2O <=> ADP + Orthophosphate + CTP + L-Glutamate (R00573, EC 6.3.4.2). Catalysed by CTP synthase: LHUE1_000667.
Step 4: CTP <=> CDP. ATP + CDP <=> ADP + CTP (R00570, EC 2.7.4.6). Catalysed by nucleoside-diphosphate kinase: ndk.

Deoxyribonucleotide biosynthesis, ADP/GDP/CDP/UDP => dATP/dGTP/dCTP/dUTP (module M00053, complete in this genome):
Step 1: ADP => dADP. dADP + Thioredoxin disulfide + H2O <=> Thioredoxin + ADP (R02017, EC 1.17.4.1). Catalysed by ribonucleoside-diphosphate reductase alpha chain: nrdE; ribonucleoside-diphosphate reductase beta chain: nrdF.
Step 2: dADP => dATP. ATP + dADP <=> ADP + dATP (R01137, EC 2.7.4.6). Catalysed by nucleoside-diphosphate kinase: ndk.
Step 3: New starting compound: GDP => dGDP. dGDP + Thioredoxin disulfide + H2O <=> GDP + Thioredoxin (R02019, EC 1.17.4.1). Catalysed by ribonucleoside-diphosphate reductase alpha chain: nrdE; ribonucleoside-diphosphate reductase beta chain: nrdF.
Step 4: dGDP => dGTP. ATP + dGDP <=> ADP + dGTP (R01857, EC 2.7.4.6). Catalysed by nucleoside-diphosphate kinase: ndk.
Step 5: New starting compound: CDP => dCDP. dCDP + Thioredoxin disulfide + H2O <=> Thioredoxin + CDP (R02024, EC 1.17.4.1). Catalysed by ribonucleoside-diphosphate reductase alpha chain: nrdE; ribonucleoside-diphosphate reductase beta chain: nrdF.
Step 6: dCDP <=> dCTP. ATP + dCDP <=> ADP + dCTP (R02326, EC 2.7.4.6). Catalysed by nucleoside-diphosphate kinase: ndk.
Step 7: New starting compound: UDP => dUDP. Reaction R02018 (nrdE, nrdF), as in step 1 of module M00938.
Step 8: dUDP <=> dUTP. Reaction R02331 (ndk), as in step 2 of module M00938.

De novo pyrimidine biosynthesis, glutamine (+ PRPP) => UMP (module M00051, partly present):
Step 1: L-Glutamine => Carbamoyl phosphate. 2 ATP + L-Glutamine + HCO3- + H2O <=> 2 ADP + Orthophosphate + L-Glutamate + Carbamoyl phosphate (R00575, EC 6.3.5.5). Catalysed by carbamoyl-phosphate synthase large subunit: carB (LHUE1_002507); carbamoyl-phosphate synthase small subunit: LHUE1_002508.
Step 2: Carbamoyl phosphate => N-Carbamoyl-L-aspartate. Carbamoyl phosphate + L-Aspartate <=> Orthophosphate + N-Carbamoyl-L-aspartate (R01397, EC 2.1.3.2). Catalysed by aspartate carbamoyltransferase catalytic subunit: LHUE1_002510.
Step 3: N-Carbamoyl-L-aspartate <=> (S)-Dihydroorotate. (S)-Dihydroorotate + H2O <=> N-Carbamoyl-L-aspartate (R01993, EC 3.5.2.3). Catalysed by dihydroorotase: LHUE1_000844, LHUE1_002509.
Step 4: (S)-Dihydroorotate <=> Orotate. (S)-Dihydroorotate + Fumarate <=> Orotate + Succinate (R01867, EC 1.3.98.1). Catalysed by dihydroorotate dehydrogenase (fumarate): LHUE1_002770. Alternatively: (S)-Dihydroorotate + NAD+ <=> Orotate + H+ + NADH (R01869, EC 1.3.1.14). Catalysed by dihydroorotate dehydrogenase (NAD+) catalytic subunit: LHUE1_002506.
Step 5: Orotate + 5-Phospho-alpha-D-ribose 1-diphosphate <=> Orotidine 5'-phosphate. Orotidine 5'-phosphate + Diphosphate <=> Orotate + 5-Phospho-alpha-D-ribose 1-diphosphate (R01870, EC 2.4.2.10). Catalysed by orotate phosphoribosyltransferase: pyrE (LHUE1_002504).
Step 6: Orotidine 5'-phosphate => UMP. Orotidine 5'-phosphate <=> UMP + CO2 (R00965, EC 4.1.1.23). Catalysed by orotidine-5'-phosphate decarboxylase: pyrF (LHUE1_002505).

Further reactions:
  Uracil => UMP. UMP + Diphosphate <=> Uracil + 5-Phospho-alpha-D-ribose 1-diphosphate (R00966, EC 2.4.2.9). Catalysed by uracil phosphoribosyltransferase: upp (LHUE1_002239); pyrimidine operon attenuation protein / uracil phosphoribosyltransferase: pyrR (LHUE1_002512).
  Uridine => UMP. ATP + Uridine <=> ADP + UMP (R00964, EC 2.7.1.48). Catalysed by uridine kinase: udk (LHUE1_002705).
  Uridine => UMP. UTP + Uridine <=> UDP + UMP (R00967). Catalysed by uridine kinase: udk.
  Uridine => UMP. GTP + Uridine <=> GDP + UMP (R00968, EC 2.7.1.48). Catalysed by uridine kinase: udk.
  Uridine => UMP. ITP + Uridine <=> IDP + UMP (R00970). Catalysed by uridine kinase: udk.
  Uridine <=> Uracil. Uridine + Orthophosphate <=> Uracil + alpha-D-Ribose 1-phosphate (R01876, EC 2.4.2.2). Catalysed by pyrimidine-nucleoside phosphorylase: LHUE1_000311.
  Uridine => UMP. dGTP + Uridine <=> dGDP + UMP (R01880). Catalysed by uridine kinase: udk.
  Uridine => UMP. dTTP + Uridine <=> dTDP + UMP (R02097). Catalysed by uridine kinase: udk.
  Uridine => UMP. dCTP + Uridine <=> dCDP + UMP (R02327). Catalysed by uridine kinase: udk.
  Uridine => UMP. dUTP + Uridine <=> dUDP + UMP (R02332). Catalysed by uridine kinase: udk.
  dUMP => dUDP. ATP + dUMP <=> ADP + dUDP (R02098, EC 2.7.4.9). Catalysed by dTMP kinase: tmk.
  Deoxyuridine => dUMP. ATP + Deoxyuridine <=> ADP + dUMP (R02099, EC 2.7.1.21). Catalysed by thymidine kinase: LHUE1_002234.
  Deoxyuridine <=> Uracil. Deoxyuridine + Orthophosphate <=> Uracil + 2-Deoxy-D-ribose 1-phosphate (R02484, EC 2.4.2.2). Catalysed by pyrimidine-nucleoside phosphorylase: LHUE1_000311.
  Thymidine => dTMP. ATP + Thymidine <=> ADP + dTMP (R01567, EC 2.7.1.21). Catalysed by thymidine kinase: LHUE1_002234.
  Thymidine <=> Thymine + 2-Deoxy-D-ribose 1-phosphate. Thymidine + Orthophosphate <=> Thymine + 2-Deoxy-D-ribose 1-phosphate (R01570, EC 2.4.2.2). Catalysed by pyrimidine-nucleoside phosphorylase: LHUE1_000311.
  dTTP => dTMP. dTTP + H2O <=> dTMP + Diphosphate (R11323, EC 3.6.1.-). Catalysed by nucleoside triphosphate pyrophosphatase: LHUE1_000336.
  UTP => UMP. UTP + H2O <=> UMP + Diphosphate (R00662, EC 3.6.1.-). Catalysed by nucleoside triphosphate pyrophosphatase: LHUE1_000336.
  UTP => dUTP. dUTP + Thioredoxin disulfide + H2O <=> UTP + Thioredoxin (R02023, EC 1.17.4.2). Catalysed by ribonucleoside-triphosphate reductase (thioredoxin): nrdJ (LHUE1_000393).
  UTP => dUTP. UTP + Formate <=> dUTP + CO2 + H2O (R11635, EC 1.1.98.6). Catalysed by ribonucleoside-triphosphate reductase (formate): nrdD (LHUE1_001213).
  CTP => CMP. CTP + H2O <=> CMP + Diphosphate (R00515, EC 3.6.1.-). Catalysed by nucleoside triphosphate pyrophosphatase: LHUE1_000336.
  Cytosine <=> Cytidine. Cytidine + Orthophosphate <=> Cytosine + alpha-D-Ribose 1-phosphate (R02296, EC 2.4.2.2). Catalysed by pyrimidine-nucleoside phosphorylase: LHUE1_000311.
  Cytidine => CMP. ATP + Cytidine <=> ADP + CMP (R00513, EC 2.7.1.48). Catalysed by uridine kinase: udk.
  Cytidine => CMP. UTP + Cytidine <=> UDP + CMP (R00516). Catalysed by uridine kinase: udk.
  CMP <=> CDP. ATP + CMP <=> ADP + CDP (R00512, EC 2.7.4.25). Catalysed by CMP/dCMP kinase: cmk (LHUE1_002441).
  dCMP => dUMP. dCMP + H2O <=> dUMP + Ammonia (R01663, EC 3.5.4.12). Catalysed by dCMP deaminase: LHUE1_002538.
  dCMP <=> dCDP. ATP + dCMP <=> ADP + dCDP (R01665, EC 2.7.4.25). Catalysed by CMP/dCMP kinase: cmk.
  2'-Deoxy-5-hydroxymethylcytidine-5'-diphosphate => 2'-Deoxy-5-hydroxymethylcytidine-5'-triphosphate. 2'-Deoxy-5-hydroxymethylcytidine-5'-diphosphate + ATP <=> 2'-Deoxy-5-hydroxymethylcytidine-5'-triphosphate + ADP (R00139, EC 2.7.4.6). Catalysed by nucleoside-diphosphate kinase: ndk.
  Deoxycytidine => Deoxyuridine. Deoxycytidine + H2O <=> Deoxyuridine + Ammonia (R02485, EC 3.5.4.5). Catalysed by cytidine deaminase: LHUE1_002564.
  Cytidine => CMP. GTP + Cytidine <=> GDP + CMP (R00517, EC 2.7.1.48). Catalysed by uridine kinase: udk.
  Cytidine => CMP. dATP + Cytidine <=> dADP + CMP (R01548). Catalysed by uridine kinase: udk.
  Cytidine => Uridine. Cytidine + H2O <=> Uridine + Ammonia (R01878, EC 3.5.4.5). Catalysed by cytidine deaminase: LHUE1_002564.
  Cytidine => CMP. dGTP + Cytidine <=> dGDP + CMP (R02091). Catalysed by uridine kinase: udk.
  Cytidine => CMP. dCTP + Cytidine <=> dCDP + CMP (R02371). Catalysed by uridine kinase: udk.
  Cytidine => CMP. dUTP + Cytidine <=> dUDP + CMP (R02372). Catalysed by uridine kinase: udk.
  CTP => dCTP. dCTP + Thioredoxin disulfide + H2O <=> CTP + Thioredoxin (R02022, EC 1.17.4.2). Catalysed by ribonucleoside-triphosphate reductase (thioredoxin): nrdJ.
  CTP => dCTP. CTP + Formate <=> dCTP + CO2 + H2O (R11636, EC 1.1.98.6). Catalysed by ribonucleoside-triphosphate reductase (formate): nrdD.
  2',3'-Cyclic UMP => 3'-UMP. 2',3'-Cyclic UMP + H2O <=> 3'-UMP (R03538, EC 3.1.4.16). Catalysed by 2',3'-cyclic-nucleotide 2'-phosphodiesterase / 3'-nucleotidase: LHUE1_002423.
  3'-UMP => Uridine. 3'-UMP + H2O <=> Uridine + Orthophosphate (R01877, EC 3.1.3.6). Catalysed by 2',3'-cyclic-nucleotide 2'-phosphodiesterase / 3'-nucleotidase: LHUE1_002423.
  2',3'-Cyclic CMP => 3'-CMP. 2',3'-Cyclic CMP + H2O <=> 3'-CMP (R03929, EC 3.1.4.16). Catalysed by 2',3'-cyclic-nucleotide 2'-phosphodiesterase / 3'-nucleotidase: LHUE1_002423.
  3'-CMP => Cytidine. 3'-CMP + H2O <=> Cytidine + Orthophosphate (R02370, EC 3.1.3.6). Catalysed by 2',3'-cyclic-nucleotide 2'-phosphodiesterase / 3'-nucleotidase: LHUE1_002423.

Compounds on the reference map, across all species:
UDP; DNA; RNA; CMP; CTP; L-Glutamine; UTP; Urea; beta-Alanine; UMP; Uracil; CDP; 5-Phospho-alpha-D-ribose 1-diphosphate; Carbamoyl phosphate; Thymine; Thymidine; 3-Oxopropanoate; dCMP; Orotate; Uridine; (S)-Dihydroorotate; dTDP; dTMP; dUMP; Cytosine; Malonate; 5,6-Dihydrouracil; N-Carbamoyl-L-aspartate; dCTP; dTTP; dUTP; Cytidine; Deoxyuridine; 2-Deoxy-D-ribose 1-phosphate; dCDP; Barbiturate; Deoxycytidine; 3',5'-Cyclic CMP; 3-Hydroxypropanoate; Orotidine 5'-phosphate; Pseudouridine 5'-phosphate; (R)-3-Amino-2-methylpropanoate; dUDP; 3'-UMP; Carbamate; Pseudouridine; Methylmalonate; 2',3'-Cyclic CMP; 2',3'-Cyclic UMP; 5-Methylcytosine; 3-Ureidopropionate; 5-Hydroxymethyldeoxycytidylate; 5-Methylbarbiturate; 3'-CMP; P1,P4-Bis(5'-uridyl) tetraphosphate; 2'-Deoxy-5-hydroxymethylcytidine-5'-diphosphate; 2'-Deoxy-5-hydroxymethylcytidine-5'-triphosphate; 3-Oxo-3-ureidopropanoate; (Z)-3-Ureidoacrylate peracid; (Z)-3-Peroxyaminoacrylate; Aminoacrylate; Ureidoacrylate; 3-Oxo-3-ureidoisobutyrate; (R)-5,6-Dihydrothymine; (R)-3-Ureidoisobutyrate; 3',5'-Cyclic UMP

Modules complete in this genome:
  Pyrimidine ribonucleotide biosynthesis, UMP => UDP/UTP,CDP/CTP (M00052)
  Deoxyribonucleotide biosynthesis, ADP/GDP/CDP/UDP => dATP/dGTP/dCTP/dUTP (M00053)
  Pyrimidine deoxyribonucleotide biosynthesis, UDP => dTTP (M00938)

Related pathways:
  Pentose phosphate pathway; Arginine biosynthesis; Alanine, aspartate and glutamate metabolism; Valine, leucine and isoleucine degradation
